One subsystem of Gut microbiome atlas model msp_0735, a genome-scale metabolic model of Monoglobus pectinilyticus (metagenomic species pangenome msp_0735): 11 reactions.
The model file names no subsystems; reactions are grouped by the subsystem or pathway that their identifiers have in BiGG, VMH, KEGG or MetaCyc, so a group may be only a fragment of its pathway.

- 2 H2O2 → 2 H2O + O2 in the cytosol. hydrogen-peroxide:hydrogen-peroxide oxidoreductase (EC 1.11.1.6), no gene assigned.
- 4-Hydroxy-2-oxoglutarate → Pyruvate + Glyoxalate in the cytosol. 4-Hydroxy-2-oxoglutarate glyoxylate-lyase (EC 4.1.3.16, 4.1.1.3, 4.1.2.14), no gene assigned.
- NADH + Glyoxalate + H+ → NAD + Glycolate in the cytosol. Glycolate:NAD+ oxidoreductase (EC 1.1.1.26, 1.1.1.29), no gene assigned.
- O2 + Glycolate → H2O2 + Glyoxalate in the cytosol. (S)-2-Hydroxy-acid:oxygen 2-oxidoreductase (EC 1.1.3.15), no gene assigned.
- NAD + Formate → NADH + CO2 in the cytosol. Formate:NAD+ oxidoreductase (EC 1.2.1.2), no gene assigned.
- NAD + Glycine + Tetrahydrofolate ⇌ NADH + CO2 + NH3 + 5-10-Methylenetetrahydrofolate in the cytosol. glycine synthase (EC 2.1.2.10), no gene assigned.
- H2O + 2-Phosphoglycolate → Phosphate + H+ + Glycolate in the cytosol. 2-Phosphoglycolate phosphohydrolase (EC 3.1.3.18), no gene assigned.
- NADH + H+ + Tartronate semialdehyde → NAD + Glycerate in the cytosol. (R)-Glycerate:NAD+ oxidoreductase (EC 1.1.1.60), no gene assigned.
- NADPH + H+ + Tartronate semialdehyde → NADP + Glycerate in the cytosol. (R)-Glycerate:NADP+ oxidoreductase (EC 1.1.1.60), no gene assigned.
- NAD + 1,2-Ethanediol ⇌ NADH + H+ + Glycolaldehyde in the cytosol. Glycol:NAD+ oxidoreductase (EC 1.1.1.77), no gene assigned.
- 2-Oxoglutarate + L-Glutamine + 2 H+ + 2 Reducedferredoxin → 2 L-Glutamate + 2 Oxidizedferredoxin in the cytosol. L-Glutamate:ferredoxin oxidoreductase (transaminating) (EC 1.4.7.1), no gene assigned.

Subsystem: Glyoxylate and dicarboxylate metabolism